MapMan bin: Protein homeostasis > proteolysis > serine-type peptidase activities
Species: Lonicera japonica
Database: MapMan bin assignment (PLAZA 5.0)
Identifier: 19.4.2
Parent bin: Protein homeostasis > proteolysis
Child terms with annotated genes: Protein homeostasis > proteolysis > serine-type peptidase activities > S8-class protease (subtilisin) families (31); Protein homeostasis > proteolysis > serine-type peptidase activities > S9-class plastidial glutamyl peptidase (CGEP) (3); Protein homeostasis > proteolysis > serine-type peptidase activities > S10-class serine carboxypeptidase (SCPL) (66); Protein homeostasis > proteolysis > serine-type peptidase activities > S1-class protease (Deg) (12); Protein homeostasis > proteolysis > serine-type peptidase activities > S16-class protease (LON) (8); Protein homeostasis > proteolysis > serine-type peptidase activities > S49-class plastidial protease (SppA) (1); Protein homeostasis > proteolysis > serine-type peptidase activities > S54-class protease (RBL)) (18); Protein homeostasis > proteolysis > serine-type peptidase activities > S28-class serine carboxypeptidase (14); Protein homeostasis > proteolysis > serine-type peptidase activities > mitochondrion Clp-type protease complex (7); Protein homeostasis > proteolysis > serine-type peptidase activities > chloroplast Clp-type protease complex (15)

Protein homeostasis > proteolysis > serine-type peptidase activities > S8-class protease (subtilisin) families (31):
- Lj1A1236G69
- Lj1A946T35
- Lj1A999G29
- Lj1C1156T12
- Lj1C1180G7
- Lj1C677G13
- Lj1C677T12
- Lj1C74T14
- Lj1C801G9
- Lj1P986T21
- Lj2A153G80
- Lj2A255G55
- Lj2A313G79
- Lj2A338T72
- Lj2C769G4
- Lj3A895G48
- Lj4A159T65
- Lj4A770T62
- Lj4A770T63
- Lj4C20G5
- Lj4C61G3
- Lj4C913T6
- Lj4P761T23
- Lj5C30T11
- Lj5C35G5
- Lj5C662T2
- Lj5P181T23
- Lj7A652G69
- Lj7C87T10
- Lj8A75T63
- Lj9C533T9

Protein homeostasis > proteolysis > serine-type peptidase activities > S9-class plastidial glutamyl peptidase (CGEP) (3):
Lj1A17T33, Lj2A1206G24, Lj2C1205T10

Protein homeostasis > proteolysis > serine-type peptidase activities > S10-class serine carboxypeptidase (SCPL) (66):
- Lj1A210T36
- Lj1A215T21
- Lj1A918T49
- Lj1A918T51
- Lj1C210G5
- Lj1P1210T19
- Lj1P1210T25
- Lj2A1000T21
- Lj2A1115T82
- Lj2A403T38
- Lj2A981G72
- Lj2C1002T12
- Lj2C1012T3
- Lj2C124T6
- Lj2C21T6
- Lj2C284T0
- Lj2C403T11
- Lj3A834G68
- Lj3C872T1
- Lj4A119G46
- Lj4A51G43
- Lj4A51G44
- Lj4A51T45
- Lj4A754T25
- Lj4A755T10
- Lj4A755T11
- Lj4A756G9
- Lj4A756T7
- Lj4A776G58
- Lj4C51T2
- Lj4P51T37
- Lj4P755T3
- Lj4P755T9
- Lj4P756T4
- Lj5A207G77
- Lj5A220T19
- Lj5A748T10
- Lj5A766G12
- Lj5C207T16
- Lj5C237G1
- Lj5P220T8
- Lj6A712T58
- Lj6C717T26
- Lj6C836T7
- Lj7A364G81
- Lj7A576G79
- Lj7C459G6
- Lj7C463G11
- Lj9A224G12
- Lj9A331G28
- Lj9A333G24
- Lj9A334G23
- Lj9A334G24
- Lj9A335G21
- Lj9A335T23
- Lj9A336T18
- Lj9A340G43
- Lj9A359T71
- Lj9A641G62
- Lj9A652G33
- Lj9A721T63
- Lj9A721T64
- Lj9C331G3
- Lj9C485T7
- Lj9P331T19
- Lju926A6T26

Protein homeostasis > proteolysis > serine-type peptidase activities > S1-class protease (Deg) (12):
- Lj7A592T40
- Lj5A436G22
- Lj2A1185G18
- Lj9A119G25
- Lj7A412T33
- Lju41A18T45
- Lj2A320T43
- Lju50A16G14
- Lju50A16G16
- Lj2C435G10
- Lj9A451G97
- Lj2C290G9

Protein homeostasis > proteolysis > serine-type peptidase activities > S16-class protease (LON) (8):
- Lj5C334T7
- Lj9A467T86
- Lj7A284T38
- Lj7C698G10
- Lj5A107T101
- Lj7A284G37
- Lj4C32T10
- Lj2C249T19

Protein homeostasis > proteolysis > serine-type peptidase activities > S49-class plastidial protease (SppA) (1):
- Lj5A138T59

Protein homeostasis > proteolysis > serine-type peptidase activities > S54-class protease (RBL)) (18):
Lj1A1090G38, Lj1A994T58, Lj1C150T4, Lj1C916T4, Lj1P1063T24, Lj2A193T56, Lj2A402T37, Lj2A446T49, Lj2C1064T15, Lj2C93T10, Lj6A705T54, Lj6A710G15, Lj6C78T6, Lj7A305T43, Lj8A27T92, Lj8C603T5, Lj9C439G11, Lju682C5T3

Protein homeostasis > proteolysis > serine-type peptidase activities > S28-class serine carboxypeptidase (14):
- Lj1A216G26
- Lj1C216T1
- Lj2A1001T47
- Lj2A1001T49
- Lj2A472G31
- Lj2A472T36
- Lj2A999T41
- Lj2C145G3
- Lj2C145T3
- Lj2C464T1
- Lj2C999T6
- Lj4A168T52
- Lj4C168T10
- Lj9A713T36

Protein homeostasis > proteolysis > serine-type peptidase activities > mitochondrion Clp-type protease complex (7):
Lj1C1018T3, Lj1C1020T6, Lj2A206T34, Lj5A392G26, Lj9C259G5, Lj9C692T10, Lj9C692T7

Protein homeostasis > proteolysis > serine-type peptidase activities > chloroplast Clp-type protease complex (15):
- Lj6C782T15
- Lj1A984T85
- Lj6A764T53
- Lj5A420G20
- Lj5C218T8
- Lj5A332G22
- Lj5A84T53
- Lj7A143G22
- Lj9A368G52
- Lj2A205T63
- Lj9A429T51
- Lj2C436G8
- Lj5C88T5
- Lj9C485G16
- Lj6A762T41
